A KEGG organism pathway
Organism: Cohnella herbarum (Prokaryotes > Bacteria > Bacilli > Cohnella)
The steps and any description are KEGG's general ones. This genome's genes are matched to them by orthology.

## Reactions
L-Selenocysteine => L-Alanine + Hydrogen selenide. L-Selenocysteine + Reduced acceptor <=> Hydrogen selenide + L-Alanine + Acceptor (R03599, EC 4.4.1.16). Catalysed by cysteine desulfurase / selenocysteine lyase: HH215_34660.
Hydrogen selenide => Selenophosphoric acid. ATP + Hydrogen selenide + H2O <=> AMP + Selenophosphoric acid + Orthophosphate (R03595, EC 2.7.9.3). Catalysed by selenide, water dikinase: selD (HH215_07585).
L-Seryl-tRNA(Sec) + Selenophosphoric acid => L-Selenocysteinyl-tRNA(Sec). L-Seryl-tRNA(Sec) + Selenophosphoric acid <=> L-Selenocysteinyl-tRNA(Sec) + Orthophosphate (R08219, EC 2.9.1.1). Catalysed by L-seryl-tRNA(Ser) seleniumtransferase: HH215_25050.
Selenate => Adenylyl selenate. ATP + Selenate <=> Diphosphate + Adenylyl selenate (R04929, EC 2.7.7.4). Catalysed by sulfate adenylyltransferase: sat (HH215_19020).
L-Selenocysteine => L-Selenocystathionine. O-Phosphorylhomoserine + L-Selenocysteine <=> L-Selenocystathionine + Orthophosphate (R04944, EC 2.5.1.48). Catalysed by cystathionine gamma-synthase: HH215_33475.
L-Selenocystathionine => Selenohomocysteine. L-Selenocystathionine + H2O <=> Selenohomocysteine + Ammonia + Pyruvate (R04941, EC 4.4.1.13). Catalysed by cysteine-S-conjugate beta-lyase: HH215_33480.
Selenohomocysteine => L-Selenomethionine. Selenohomocysteine + 5-Methyltetrahydropteroyltri-L-glutamate <=> L-Selenomethionine + Tetrahydropteroyltri-L-glutamate (R09365, EC 2.1.1.13, 2.1.1.14). Catalysed by 5-methyltetrahydrofolate--homocysteine methyltransferase: metH (HH215_04610); 5-methyltetrahydropteroyltriglutamate--homocysteine methyltransferase: metE (HH215_07490); methionine synthase / methylenetetrahydrofolate reductase (NADH): HH215_09965.
L-Selenomethionine => Selenomethionyl-tRNA(Met). ATP + L-Selenomethionine + tRNA(Met) <=> AMP + Diphosphate + Selenomethionyl-tRNA(Met) (R04773, EC 6.1.1.10). Catalysed by methionyl-tRNA synthetase: metG (HH215_03090).
L-Selenocysteine => L-Selenocystathionine. O-Succinyl-L-homoserine + L-Selenocysteine <=> L-Selenocystathionine + Succinate (R04946, EC 2.5.1.48). Catalysed by cystathionine gamma-synthase: HH215_33475.
Selenite => Hydrogen selenide. Hydrogen selenide + 3 NADP+ + 3 H2O <=> Selenite + 3 NADPH + 5 H+ (R03596, EC 1.8.1.9). Catalysed by thioredoxin reductase (NADPH): trxB (HH215_25765), trxB (HH215_30365), HH215_31285.
Methylselenic acid => Methaneselenol. 2 NADPH + 2 H+ + Methylselenic acid <=> 2 NADP+ + 2 H2O + Methaneselenol (R09372, EC 1.8.1.9). Catalysed by thioredoxin reductase (NADPH): trxB, HH215_31285.

This pathway is Selenocompound metabolism - Cohnella herbarum.
KEGG pathway cheb00450
Class: Metabolism > Metabolism of other amino acids
